Arginine and proline metabolism in Nesiotobacter exalbescens DSM 16456
Subsystem of EMBL GEMs Nesiotobacter exalbescens DSM 16456, a genome-scale metabolic model of Nesiotobacter exalbescens DSM 16456. It holds 37 reactions and 35 genes.
The model file names no subsystems; reactions are grouped by the subsystem or pathway that their identifiers have in BiGG, VMH, KEGG or MetaCyc, so a group may be only a fragment of its pathway.

1. Acetylornithine deacetylase (ACODA), EC 3.5.1.16
   N2-Acetyl-L-ornithine + H2O => Acetate + Ornithine  (cytosol)
   Genes: WP_028482950.1

2. Ornithine carbamoyltransferase (OCBT), EC 2.1.3.3
   Carbamoyl phosphate + Ornithine <=> L-Citrulline + H+ + Phosphate  (cytosol)
   Genes: WP_028481586.1 or WP_028482305.1

3. Argininosuccinate synthase (ARGSS), EC 6.3.4.5
   L-Aspartate + ATP + L-Citrulline => AMP + N(omega)-(L-Arginino)succinate + H+ + Diphosphate  (cytosol)
   Genes: WP_028481409.1

4. Argininosuccinate lyase (ARGSL), EC 4.3.2.1
   N(omega)-(L-Arginino)succinate <=> L-Arginine + Fumarate  (cytosol)
   Genes: WP_028480357.1

5. L Arginine pyruvate transaminase (ARUH), EC 2.6.1.84
   L-Arginine + Pyruvate <=> L-Alanine + 2-Oxoarginine  (cytosol)
   Genes: WP_028482704.1

6. Oxoarginine decarboxylase (OARGDC), EC 4.1.1.75
   H+ + 2-Oxoarginine => CO2 + 4-Guanidinobutanal  (cytosol)
   Genes: WP_051269499.1

7. 4 Guanidinobutanoate (GDBTALDH), EC 1.2.1.54
   H2O + NAD+ + 4-Guanidinobutanal => 2 H+ + NADH + 4 Guanidinobutanoate  (cytosol)
   Genes: WP_051269347.1

8. 4-Guanidinobutanoate amidinohydrolase (GUDBUTNAH), EC 3.5.3.7
   H2O + 4 Guanidinobutanoate => 4-Aminobutanoate + Urea  (cytosol)

9. 4-aminobutyrate transaminase (ABTA), EC 2.6.1.19
   4-Aminobutanoate + 2-Oxoglutarate => L-Glutamate + Succinic semialdehyde  (cytosol)
   Genes: WP_028482637.1

10. N-acetylglutamate synthase (ACGS), EC 2.3.1.1
   Acetyl-CoA + L-Glutamate => N-Acetyl-L-glutamate + CoA + H+  (cytosol)
   Genes: WP_028481324.1

11. Acetylglutamate kinase (ACGK), EC 2.7.2.8
   N-Acetyl-L-glutamate + ATP => N-Acetyl-L-glutamyl 5-phosphate + ADP  (cytosol)
   Genes: WP_036489621.1

12. N-acetyl-g-glutamyl-phosphate reductase (AGPR), EC 1.2.1.38
   N-Acetyl-L-glutamate 5-semialdehyde + NADP+ + Phosphate <=> N-Acetyl-L-glutamyl 5-phosphate + H+ + NADPH  (cytosol)
   Genes: WP_028480551.1

13. Acetylornithine transaminase (ACOTA), EC 2.6.1.11
   N2-Acetyl-L-ornithine + 2-Oxoglutarate <=> N-Acetyl-L-glutamate 5-semialdehyde + L-Glutamate  (cytosol)
   Genes: WP_028482637.1

14. N-acetylornithine deacetylase (NACODA)
   N-Acetyl-L-glutamate 5-semialdehyde + H2O => Acetate + L-Glutamate 5-semialdehyde  (cytosol)
   Genes: WP_028482950.1

15. L-glutamate 5-semialdehyde dehydratase (spontaneous) (G5SADs)
   L-Glutamate 5-semialdehyde => 1-Pyrroline-5-carboxylate + H+ + H2O  (cytosol)
   Genes: none (spontaneous)

16. 1-pyrroline-5-carboxylate dehydrogenase (P5CD), EC 1.5.1.12
   1-Pyrroline-5-carboxylate + 2 H2O + NAD+ => L-Glutamate + H+ + NADH  (cytosol)
   Genes: WP_028482302.1

17. Glutamate 5-kinase (GLU5K), EC 2.7.2.11
   ATP + L-Glutamate => ADP + L-Glutamate 5-phosphate  (cytosol)
   Genes: WP_028480659.1

18. Glutamate-5-semialdehyde dehydrogenase (G5SD), EC 1.2.1.41
   L-Glutamate 5-phosphate + H+ + NADPH => L-Glutamate 5-semialdehyde + NADP+ + Phosphate  (cytosol)
   Genes: WP_028480658.1

19. 2-keto-4-methylthiobutyrate transamination (UNK3), EC 2.6.1.5, 2.6.1.57
   L-Glutamate + 2-keto-4-methylthiobutyrate => 2-Oxoglutarate + L-Methionine  (cytosol)
   Genes: WP_028483031.1

20. Ornithine transaminase (ORNTA), EC 2.6.1.13
   2-Oxoglutarate + Ornithine => L-Glutamate + L-Glutamate 5-semialdehyde  (cytosol)
   Genes: WP_028482637.1

21. Putrescine Transaminase (PTRCTA), EC 2.6.1.82
   2-Oxoglutarate + Putrescine => 4-Aminobutanal + L-Glutamate  (cytosol)

22. Aminobutyraldehyde dehydrogenase (ABUTD), EC 1.2.1.3
   4-Aminobutanal + H2O + NAD+ => 4-Aminobutanoate + 2 H+ + NADH  (cytosol)
   Genes: WP_051269347.1

23. Pyrroline-5-carboxylate reductase (P5CR), EC 1.5.1.2
   1-Pyrroline-5-carboxylate + 2 H+ + NADPH => NADP+ + L-Proline  (cytosol)
   Genes: WP_028480002.1

24. Proline dehydrogenase (PROD2), EC 1.5.99.8
   FAD + L-Proline => 1-Pyrroline-5-carboxylate + FADH2 + H+  (cytosol)
   Genes: WP_028482302.1

25. Gamma-hydroxybutyrate dehydrogenase (NADH) (GHBDHx), EC 1.1.1.61
   H+ + NADH + Succinic semialdehyde <=> Gamma-hydroxybutyrate + NAD+  (cytosol)
   Genes: WP_028482023.1

26. Succinate-semialdehyde dehydrogenase (NAD) (SSALx), EC 1.2.1.24
   H2O + NAD+ + Succinic semialdehyde => 2 H+ + NADH + Succinate  (cytosol)
   Genes: WP_028482301.1 or WP_028483027.1

27. Succinate-semialdehyde dehydrogenase (NADP) (SSALy), EC 1.2.1.79
   H2O + NADP+ + Succinic semialdehyde => 2 H+ + NADPH + Succinate  (cytosol)
   Genes: WP_028482301.1 or WP_028482699.1 or WP_028483027.1 or WP_036489867.1

28. Ornithine cyclodeaminase (ORNCD), EC 4.3.1.12
   Ornithine => Ammonium + L-Proline  (cytosol)
   Genes: WP_028480682.1 or WP_028480937.1 or WP_028483041.1

29. Adenosylmethionine decarboxylase (ADMDC), EC 4.1.1.50
   S-Adenosyl-L-methionine + H+ => S-Adenosylmethioninamine + CO2  (cytosol)
   Genes: WP_028480051.1

30. Spermidine synthase (SPMS), EC 2.5.1.16
   S-Adenosylmethioninamine + Putrescine => 5-Methylthioadenosine + H+ + Spermidine  (cytosol)
   Genes: WP_028480050.1

31. 5  methylthioadenosine phosphorylase (MTAP), EC 2.4.2.28
   5-Methylthioadenosine + Phosphate => Adenine + 5-Methylthio-5-deoxy-D-ribose 1-phosphate  (cytosol)
   Genes: WP_028479986.1

32. 5-methylthioribose-1-phosphate isomerase (MTRI), EC 5.3.1.23
   5-Methylthio-5-deoxy-D-ribose 1-phosphate <=> 5-Methylthio-5-deoxy-D-ribulose 1-phosphate  (cytosol)
   Genes: WP_028480322.1 or WP_028480323.1

33. 5-Methylthio-5-deoxy-D-ribulose 1-phosphate dehydratase (MDRPD), EC 4.2.1.109
   5-Methylthio-5-deoxy-D-ribulose 1-phosphate => H2O + 2,3-diketo-5-methylthio-1-phosphopentane  (cytosol)

34. 2,3-diketo-5-methylthio-1-phosphopentane degradation reaction (DKMPPD)
   H2O + O2 + 2,3-diketo-5-methylthio-1-phosphopentane => Formate + 2 H+ + Phosphate + 2-keto-4-methylthiobutyrate  (cytosol)

35. Aminopeptidase (pro-gly) (AMPTASEPG)
   H2O + L-Prolinylglycine => Glycine + L-Proline  (cytosol)
   Genes: WP_028482775.1 or WP_028482972.1 or WP_081657461.1

36. Carbamoyl-phosphate synthase (glutamine-hydrolysing) (CBPS), EC 6.3.5.5
   2 ATP + L-Glutamine + H2O + Bicarbonate => 2 ADP + Carbamoyl phosphate + L-Glutamate + 2 H+ + Phosphate  (cytosol)
   Genes: WP_028480041.1 or WP_028480044.1 or (WP_028480041.1 and WP_028480044.1)

37. 5-methylthioribose kinase (MTRK), EC 2.7.1.100
   5-Methylthio-D-ribose + ATP => ADP + H+ + 5-Methylthio-5-deoxy-D-ribose 1-phosphate  (cytosol)
   Genes: WP_028480322.1

Genes: WP_028482637.1, WP_051269347.1, WP_036489621.1, WP_028481324.1, WP_028482950.1, WP_028480051.1, WP_028480551.1, WP_028482775.1, WP_028482972.1, WP_081657461.1, WP_028480357.1, WP_028481409.1, WP_028482704.1, WP_028480041.1, WP_028480044.1, WP_028480658.1, WP_028482023.1, WP_028480659.1, WP_028479986.1, WP_028480322.1, WP_028480323.1, WP_051269499.1, WP_028481586.1, WP_028482305.1, WP_028480682.1, WP_028480937.1, WP_028483041.1, WP_028482302.1, WP_028480002.1, WP_028480050.1, WP_028482301.1, WP_028483027.1, WP_028482699.1, WP_036489867.1, WP_028483031.1